Nucleotide metabolism > deoxynucleotides > biosynthesis > ribonucleoside-diphosphate reductase heterodimer
Physcomitrium patens, MapMan bin assignment (MapMan store resource 542)

Identifier: 6.3.1.1
Parent bin: Nucleotide metabolism > deoxynucleotides > biosynthesis
Child terms with annotated genes: Nucleotide metabolism > deoxynucleotides > biosynthesis > ribonucleoside-diphosphate reductase heterodimer > large subunit (2); Nucleotide metabolism > deoxynucleotides > biosynthesis > ribonucleoside-diphosphate reductase heterodimer > small subunit (3)

Nucleotide metabolism > deoxynucleotides > biosynthesis > ribonucleoside-diphosphate reductase heterodimer > large subunit (2):
- pp3c5_8430v3.1
- pp3c6_14810v3.1

Nucleotide metabolism > deoxynucleotides > biosynthesis > ribonucleoside-diphosphate reductase heterodimer > small subunit (3):
pp3c25_1550v3.1, pp3c5_4530v3.1, pp3c6_23160v3.1
